RNA processing > pre-mRNA splicing > U2-type-intron-specific major spliceosome > U1 small nuclear ribonucleoprotein particle (snRNP) > pre-mRNA splicing regulator (DDX5)
Marchantia polymorpha, MapMan bin assignment (PLAZA 5.0)

Identifier: 16.2.1.1.4
Parent bin: RNA processing > pre-mRNA splicing > U2-type-intron-specific major spliceosome > U1 small nuclear ribonucleoprotein particle (snRNP)

Genes assigned to this bin (1):
- Mapoly0006s0271
